A KEGG organism pathway
Organism: Pectobacterium wasabiae (Prokaryotes > Bacteria > Enterobacteria > Pectobacterium)
Projected from a reference pathway through KEGG orthologs, so not all of it need apply to this organism.

## Reaction sequence 1
Step 1: Acetyl-[acyl-carrier protein] + Malonyl-[acyl-carrier protein] => Acetoacetyl-[acp]. Acetyl-[acyl-carrier protein] + Malonyl-[acyl-carrier protein] <=> Acetoacetyl-[acp] + CO2 + Acyl-carrier protein (R04355, EC 2.3.1.179, 2.3.1.41). Catalysed by 3-oxoacyl-[acyl-carrier-protein] synthase I: A7983_01065, A7983_07625; 3-oxoacyl-[acyl-carrier-protein] synthase II: A7983_07610, A7983_21755.
Step 2: Acetoacetyl-[acp] <=> (3R)-3-Hydroxybutanoyl-[acyl-carrier protein]. (3R)-3-Hydroxybutanoyl-[acyl-carrier protein] + NADP+ <=> Acetoacetyl-[acp] + NADPH + H+ (R04533, EC 1.1.1.100). Catalysed by 3-oxoacyl-[acyl-carrier protein] reductase: A7983_14680, A7983_14685, A7983_07615, fabG (A7983_21765), A7983_03615.
Step 3: (3R)-3-Hydroxybutanoyl-[acyl-carrier protein] <=> But-2-enoyl-[acyl-carrier protein]. (3R)-3-Hydroxybutanoyl-[acyl-carrier protein] <=> But-2-enoyl-[acyl-carrier protein] + H2O (R04428, EC 4.2.1.59). Catalysed by 3-hydroxyacyl-[acyl-carrier protein] dehydratase / trans-2-decenoyl-[acyl-carrier protein] isomerase: A7983_21995; 3-hydroxyacyl-[acyl-carrier-protein] dehydratase: A7983_13965.
Step 4: But-2-enoyl-[acyl-carrier protein] <=> Butyryl-[acp]. Butyryl-[acp] + NAD+ <=> But-2-enoyl-[acyl-carrier protein] + NADH + H+ (R04429, EC 1.3.1.9). Catalysed by enoyl-[acyl-carrier protein] reductase I: A7983_20450. Alternatively: Butyryl-[acp] + NADP+ <=> But-2-enoyl-[acyl-carrier protein] + NADPH + H+ (R04430, EC 1.3.1.10). Catalysed by enoyl-[acyl-carrier protein] reductase I: A7983_20450.
Step 5: Butyryl-[acp] + Malonyl-[acyl-carrier protein] => 3-Oxohexanoyl-[acp]. Butyryl-[acp] + Malonyl-[acyl-carrier protein] <=> 3-Oxohexanoyl-[acp] + CO2 + Acyl-carrier protein (R04952, EC 2.3.1.179, 2.3.1.41). Catalysed by 3-oxoacyl-[acyl-carrier-protein] synthase I: A7983_01065, A7983_07625; 3-oxoacyl-[acyl-carrier-protein] synthase II: A7983_07610, A7983_21755.
Step 6: 3-Oxohexanoyl-[acp] <=> (3R)-3-Hydroxyhexanoyl-[acyl-carrier protein]. (3R)-3-Hydroxyhexanoyl-[acyl-carrier protein] + NADP+ <=> 3-Oxohexanoyl-[acp] + NADPH + H+ (R04953, EC 1.1.1.100). Catalysed by 3-oxoacyl-[acyl-carrier protein] reductase: A7983_14680, A7983_14685, A7983_07615, fabG, A7983_03615.
Step 7: (3R)-3-Hydroxyhexanoyl-[acyl-carrier protein] <=> trans-Hex-2-enoyl-[acp]. (3R)-3-Hydroxyhexanoyl-[acyl-carrier protein] <=> trans-Hex-2-enoyl-[acp] + H2O (R04954, EC 4.2.1.59). Catalysed by 3-hydroxyacyl-[acyl-carrier protein] dehydratase / trans-2-decenoyl-[acyl-carrier protein] isomerase: A7983_21995; 3-hydroxyacyl-[acyl-carrier-protein] dehydratase: A7983_13965.
Step 8: trans-Hex-2-enoyl-[acp] <=> Hexanoyl-[acp]. Hexanoyl-[acp] + NAD+ <=> trans-Hex-2-enoyl-[acp] + NADH + H+ (R04955, EC 1.3.1.9). Catalysed by enoyl-[acyl-carrier protein] reductase I: A7983_20450. Alternatively: Hexanoyl-[acp] + NADP+ <=> trans-Hex-2-enoyl-[acp] + NADPH + H+ (R04956, EC 1.3.1.10). Catalysed by enoyl-[acyl-carrier protein] reductase I: A7983_20450.
Step 9: Hexanoyl-[acp] + Malonyl-[acyl-carrier protein] => 3-Oxooctanoyl-[acp]. Hexanoyl-[acp] + Malonyl-[acyl-carrier protein] <=> 3-Oxooctanoyl-[acp] + CO2 + Acyl-carrier protein (R04957, EC 2.3.1.179, 2.3.1.41). Catalysed by 3-oxoacyl-[acyl-carrier-protein] synthase I: A7983_01065, A7983_07625; 3-oxoacyl-[acyl-carrier-protein] synthase II: A7983_07610, A7983_21755.
Step 10: 3-Oxooctanoyl-[acp] <=> (3R)-3-Hydroxyoctanoyl-[acyl-carrier protein]. (3R)-3-Hydroxyoctanoyl-[acyl-carrier protein] + NADP+ <=> 3-Oxooctanoyl-[acp] + NADPH + H+ (R04536, EC 1.1.1.100). Catalysed by 3-oxoacyl-[acyl-carrier protein] reductase: A7983_14680, A7983_14685, A7983_07615, fabG, A7983_03615.
Step 11: (3R)-3-Hydroxyoctanoyl-[acyl-carrier protein] <=> trans-Oct-2-enoyl-[acp]. (3R)-3-Hydroxyoctanoyl-[acyl-carrier protein] <=> trans-Oct-2-enoyl-[acp] + H2O (R04537, EC 4.2.1.59). Catalysed by 3-hydroxyacyl-[acyl-carrier protein] dehydratase / trans-2-decenoyl-[acyl-carrier protein] isomerase: A7983_21995; 3-hydroxyacyl-[acyl-carrier-protein] dehydratase: A7983_13965.
Step 12: trans-Oct-2-enoyl-[acp] <=> Octanoyl-[acp]. Octanoyl-[acp] + NAD+ <=> trans-Oct-2-enoyl-[acp] + NADH + H+ (R04958, EC 1.3.1.9). Catalysed by enoyl-[acyl-carrier protein] reductase I: A7983_20450. Alternatively: Octanoyl-[acp] + NADP+ <=> trans-Oct-2-enoyl-[acp] + NADPH + H+ (R04959, EC 1.3.1.10). Catalysed by enoyl-[acyl-carrier protein] reductase I: A7983_20450.
Step 13: Octanoyl-[acp] + Malonyl-[acyl-carrier protein] => 3-Oxodecanoyl-[acp]. Octanoyl-[acp] + Malonyl-[acyl-carrier protein] <=> 3-Oxodecanoyl-[acp] + CO2 + Acyl-carrier protein (R04960, EC 2.3.1.179, 2.3.1.41). Catalysed by 3-oxoacyl-[acyl-carrier-protein] synthase I: A7983_01065, A7983_07625; 3-oxoacyl-[acyl-carrier-protein] synthase II: A7983_07610, A7983_21755.
Step 14: 3-Oxodecanoyl-[acp] <=> (3R)-3-Hydroxydecanoyl-[acyl-carrier protein]. (3R)-3-Hydroxydecanoyl-[acyl-carrier protein] + NADP+ <=> 3-Oxodecanoyl-[acp] + NADPH (R04534, EC 1.1.1.100). Catalysed by 3-oxoacyl-[acyl-carrier protein] reductase: A7983_14680, A7983_14685, A7983_07615, fabG, A7983_03615.
Step 15: (3R)-3-Hydroxydecanoyl-[acyl-carrier protein] <=> trans-Dec-2-enoyl-[acp]. (3R)-3-Hydroxydecanoyl-[acyl-carrier protein] <=> trans-Dec-2-enoyl-[acp] + H2O (R04535, EC 4.2.1.59). Catalysed by 3-hydroxyacyl-[acyl-carrier protein] dehydratase / trans-2-decenoyl-[acyl-carrier protein] isomerase: A7983_21995; 3-hydroxyacyl-[acyl-carrier-protein] dehydratase: A7983_13965.
Step 16: trans-Dec-2-enoyl-[acp] <=> Decanoyl-[acp]. Decanoyl-[acp] + NAD+ <=> trans-Dec-2-enoyl-[acp] + NADH + H+ (R04961, EC 1.3.1.9). Catalysed by enoyl-[acyl-carrier protein] reductase I: A7983_20450. Alternatively: Decanoyl-[acp] + NADP+ <=> trans-Dec-2-enoyl-[acp] + NADPH + H+ (R04962, EC 1.3.1.10). Catalysed by enoyl-[acyl-carrier protein] reductase I: A7983_20450.
Step 17: Decanoyl-[acp] + Malonyl-[acyl-carrier protein] => 3-Oxododecanoyl-[acp]. Decanoyl-[acp] + Malonyl-[acyl-carrier protein] <=> 3-Oxododecanoyl-[acp] + CO2 + Acyl-carrier protein (R04963, EC 2.3.1.179, 2.3.1.41). Catalysed by 3-oxoacyl-[acyl-carrier-protein] synthase I: A7983_01065, A7983_07625; 3-oxoacyl-[acyl-carrier-protein] synthase II: A7983_07610, A7983_21755.
Step 18: 3-Oxododecanoyl-[acp] <=> (3R)-3-Hydroxydodecanoyl-[acyl-carrier protein]. (3R)-3-Hydroxydodecanoyl-[acyl-carrier protein] + NADP+ <=> 3-Oxododecanoyl-[acp] + NADPH + H+ (R04964, EC 1.1.1.100). Catalysed by 3-oxoacyl-[acyl-carrier protein] reductase: A7983_14680, A7983_14685, A7983_07615, fabG, A7983_03615.
Step 19: (3R)-3-Hydroxydodecanoyl-[acyl-carrier protein] <=> trans-Dodec-2-enoyl-[acp]. (3R)-3-Hydroxydodecanoyl-[acyl-carrier protein] <=> trans-Dodec-2-enoyl-[acp] + H2O (R04965, EC 4.2.1.59). Catalysed by 3-hydroxyacyl-[acyl-carrier protein] dehydratase / trans-2-decenoyl-[acyl-carrier protein] isomerase: A7983_21995; 3-hydroxyacyl-[acyl-carrier-protein] dehydratase: A7983_13965.
Step 20: trans-Dodec-2-enoyl-[acp] <=> Dodecanoyl-[acyl-carrier protein]. Dodecanoyl-[acyl-carrier protein] + NAD+ <=> trans-Dodec-2-enoyl-[acp] + NADH + H+ (R04724, EC 1.3.1.9). Catalysed by enoyl-[acyl-carrier protein] reductase I: A7983_20450. Alternatively: Dodecanoyl-[acyl-carrier protein] + NADP+ <=> trans-Dodec-2-enoyl-[acp] + NADPH + H+ (R04725, EC 1.3.1.10). Catalysed by enoyl-[acyl-carrier protein] reductase I: A7983_20450.
Step 21: Dodecanoyl-[acyl-carrier protein] + Malonyl-[acyl-carrier protein] => 3-Oxotetradecanoyl-[acp]. Dodecanoyl-[acyl-carrier protein] + Malonyl-[acyl-carrier protein] <=> 3-Oxotetradecanoyl-[acp] + CO2 + Acyl-carrier protein (R04726, EC 2.3.1.179, 2.3.1.41). Catalysed by 3-oxoacyl-[acyl-carrier-protein] synthase I: A7983_01065, A7983_07625; 3-oxoacyl-[acyl-carrier-protein] synthase II: A7983_07610, A7983_21755.
Step 22: 3-Oxotetradecanoyl-[acp] <=> (3R)-3-Hydroxytetradecanoyl-[acyl-carrier protein]. (3R)-3-Hydroxytetradecanoyl-[acyl-carrier protein] + NADP+ <=> 3-Oxotetradecanoyl-[acp] + NADPH + H+ (R04566, EC 1.1.1.100). Catalysed by 3-oxoacyl-[acyl-carrier protein] reductase: A7983_14680, A7983_14685, A7983_07615, fabG, A7983_03615.
Step 23: (3R)-3-Hydroxytetradecanoyl-[acyl-carrier protein] <=> trans-Tetradec-2-enoyl-[acp]. (3R)-3-Hydroxytetradecanoyl-[acyl-carrier protein] <=> trans-Tetradec-2-enoyl-[acp] + H2O (R04568, EC 4.2.1.59). Catalysed by 3-hydroxyacyl-[acyl-carrier protein] dehydratase / trans-2-decenoyl-[acyl-carrier protein] isomerase: A7983_21995; 3-hydroxyacyl-[acyl-carrier-protein] dehydratase: A7983_13965.
Step 24: trans-Tetradec-2-enoyl-[acp] <=> Tetradecanoyl-[acp]. Tetradecanoyl-[acp] + NAD+ <=> trans-Tetradec-2-enoyl-[acp] + NADH + H+ (R04966, EC 1.3.1.9). Catalysed by enoyl-[acyl-carrier protein] reductase I: A7983_20450. Alternatively: Tetradecanoyl-[acp] + NADP+ <=> trans-Tetradec-2-enoyl-[acp] + NADPH + H+ (R04967, EC 1.3.1.10). Catalysed by enoyl-[acyl-carrier protein] reductase I: A7983_20450.
Step 25: Tetradecanoyl-[acp] + Malonyl-[acyl-carrier protein] => 3-Oxohexadecanoyl-[acp]. Tetradecanoyl-[acp] + Malonyl-[acyl-carrier protein] <=> 3-Oxohexadecanoyl-[acp] + CO2 + Acyl-carrier protein (R04968, EC 2.3.1.179, 2.3.1.41). Catalysed by 3-oxoacyl-[acyl-carrier-protein] synthase I: A7983_01065, A7983_07625; 3-oxoacyl-[acyl-carrier-protein] synthase II: A7983_07610, A7983_21755.
Step 26: 3-Oxohexadecanoyl-[acp] <=> (3R)-3-Hydroxypalmitoyl-[acyl-carrier protein]. (3R)-3-Hydroxypalmitoyl-[acyl-carrier protein] + NADP+ <=> 3-Oxohexadecanoyl-[acp] + NADPH + H+ (R04543, EC 1.1.1.100). Catalysed by 3-oxoacyl-[acyl-carrier protein] reductase: A7983_14680, A7983_14685, A7983_07615, fabG, A7983_03615.
Step 27: (3R)-3-Hydroxypalmitoyl-[acyl-carrier protein] <=> trans-Hexadec-2-enoyl-[acp]. (3R)-3-Hydroxypalmitoyl-[acyl-carrier protein] <=> trans-Hexadec-2-enoyl-[acp] + H2O (R04544, EC 4.2.1.59). Catalysed by 3-hydroxyacyl-[acyl-carrier protein] dehydratase / trans-2-decenoyl-[acyl-carrier protein] isomerase: A7983_21995; 3-hydroxyacyl-[acyl-carrier-protein] dehydratase: A7983_13965.
Step 28: trans-Hexadec-2-enoyl-[acp] <=> Hexadecanoyl-[acp]. Hexadecanoyl-[acp] + NAD+ <=> trans-Hexadec-2-enoyl-[acp] + NADH + H+ (R04969, EC 1.3.1.9). Catalysed by enoyl-[acyl-carrier protein] reductase I: A7983_20450. Alternatively: Hexadecanoyl-[acp] + NADP+ <=> trans-Hexadec-2-enoyl-[acp] + NADPH + H+ (R04970, EC 1.3.1.10). Catalysed by enoyl-[acyl-carrier protein] reductase I: A7983_20450.

## Reaction sequence 2 (genes listed for only part of it)
Step 1: Acetyl-CoA <=> Malonyl-CoA. ATP + Acetyl-CoA + HCO3- <=> ADP + Orthophosphate + Malonyl-CoA (R00742, EC 6.4.1.2). Catalysed by acetyl-CoA carboxylase, biotin carboxylase subunit: A7983_09405; acetyl-CoA carboxylase carboxyl transferase subunit alpha: A7983_13990; acetyl-CoA carboxylase carboxyl transferase subunit beta: A7983_01020; acetyl-CoA carboxylase biotin carboxyl carrier protein: A7983_09410.
Step 2: Malonyl-CoA => Malonyl-[acyl-carrier protein]. Malonyl-CoA + Acyl-carrier protein <=> CoA + Malonyl-[acyl-carrier protein] (R01626, EC 2.3.1.39). Catalysed by [acyl-carrier-protein] S-malonyltransferase: A7983_21770.
Step 3: From the substrate of step 1: Acetyl-CoA => Acetyl-[acyl-carrier protein]. Reaction R01624. No gene is listed for this step.
Step 4: Acetyl-[acyl-carrier protein] + Malonyl-[acyl-carrier protein] => Acetoacetyl-[acp]. Reaction R04355 (A7983_01065, A7983_07625, A7983_07610, A7983_21755), as in step 1 of reaction sequence 1.
Alternative to steps 3-4: Acetyl-CoA + Malonyl-[acyl-carrier protein] => Acetoacetyl-[acp]. Acetyl-CoA + Malonyl-[acyl-carrier protein] <=> Acetoacetyl-[acp] + CoA + CO2 (R10707, EC 2.3.1.180). Catalysed by 3-oxoacyl-[acyl-carrier-protein] synthase III: A7983_08435, A7983_21775.

## Further reactions
Hexadecanoic acid => Palmitoyl-CoA. ATP + Hexadecanoic acid + CoA <=> AMP + Palmitoyl-CoA + Diphosphate (R01280, EC 6.2.1.3). Catalysed by long-chain-fatty-acid---CoA ligase: A7983_18570, A7983_03990.
Acyl-[acyl-carrier protein] + Malonyl-[acyl-carrier protein] => 3-Oxoacyl-[acyl-carrier protein]. Acyl-[acyl-carrier protein] + Malonyl-[acyl-carrier protein] <=> 3-Oxoacyl-[acyl-carrier protein] + CO2 + Acyl-carrier protein (R02768, EC 2.3.1.179, 2.3.1.41). Catalysed by 3-oxoacyl-[acyl-carrier-protein] synthase I: A7983_01065, A7983_07625; 3-oxoacyl-[acyl-carrier-protein] synthase II: A7983_07610, A7983_21755.
3-Oxoacyl-[acyl-carrier protein] <=> (3R)-3-Hydroxyacyl-[acyl-carrier protein]. (3R)-3-Hydroxyacyl-[acyl-carrier protein] + NADP+ <=> 3-Oxoacyl-[acyl-carrier protein] + NADPH + H+ (R02767, EC 1.1.1.100). Catalysed by 3-oxoacyl-[acyl-carrier protein] reductase: A7983_14680, A7983_14685, A7983_07615, fabG, A7983_03615.
(3R)-3-Hydroxyacyl-[acyl-carrier protein] <=> trans-2,3-Dehydroacyl-[acyl-carrier protein]. (3R)-3-Hydroxyacyl-[acyl-carrier protein] <=> trans-2,3-Dehydroacyl-[acyl-carrier protein] + H2O (R10208, EC 4.2.1.59). Catalysed by 3-hydroxyacyl-[acyl-carrier protein] dehydratase / trans-2-decenoyl-[acyl-carrier protein] isomerase: A7983_21995; 3-hydroxyacyl-[acyl-carrier-protein] dehydratase: A7983_13965.
trans-2,3-Dehydroacyl-[acyl-carrier protein] <=> Acyl-[acyl-carrier protein]. Acyl-[acyl-carrier protein] + NAD+ <=> trans-2,3-Dehydroacyl-[acyl-carrier protein] + NADH + H+ (R01403, EC 1.3.1.9). Catalysed by enoyl-[acyl-carrier protein] reductase I: A7983_20450.
trans-2,3-Dehydroacyl-[acyl-carrier protein] <=> Acyl-[acyl-carrier protein]. Acyl-[acyl-carrier protein] + NADP+ <=> trans-2,3-Dehydroacyl-[acyl-carrier protein] + NADPH + H+ (R01404, EC 1.3.1.10). Catalysed by enoyl-[acyl-carrier protein] reductase I: A7983_20450.
Hexadecanoyl-[acp] + Malonyl-[acyl-carrier protein] => 3-Oxostearoyl-[acp]. Hexadecanoyl-[acp] + Malonyl-[acyl-carrier protein] <=> 3-Oxostearoyl-[acp] + Acyl-carrier protein + CO2 (R07762, EC 2.3.1.179, 2.3.1.41). Catalysed by 3-oxoacyl-[acyl-carrier-protein] synthase I: A7983_01065, A7983_07625; 3-oxoacyl-[acyl-carrier-protein] synthase II: A7983_07610, A7983_21755.
3-Oxostearoyl-[acp] <=> (3R)-3-Hydroxyoctadecanoyl-[acyl-carrier protein]. 3-Oxostearoyl-[acp] + NADPH + H+ <=> (3R)-3-Hydroxyoctadecanoyl-[acyl-carrier protein] + NADP+ (R07763, EC 1.1.1.100). Catalysed by 3-oxoacyl-[acyl-carrier protein] reductase: A7983_14680, A7983_14685, A7983_07615, fabG, A7983_03615.
(3R)-3-Hydroxyoctadecanoyl-[acyl-carrier protein] <=> (2E)-Octadecenoyl-[acp]. (3R)-3-Hydroxyoctadecanoyl-[acyl-carrier protein] <=> (2E)-Octadecenoyl-[acp] + H2O (R07764, EC 2.3.1.-, 4.2.1.-). Catalysed by 3-hydroxyacyl-[acyl-carrier-protein] dehydratase: A7983_13965.
(2E)-Octadecenoyl-[acp] <=> Octadecanoyl-[acyl-carrier protein]. (2E)-Octadecenoyl-[acp] + NADH + H+ <=> Octadecanoyl-[acyl-carrier protein] + NAD+ (R07765, EC 1.3.1.9). Catalysed by enoyl-[acyl-carrier protein] reductase I: A7983_20450.
trans-Dec-2-enoyl-[acp] <=> cis-Dec-3-enoyl-[acp] (R07639, EC 5.3.3.14). Catalysed by 3-hydroxyacyl-[acyl-carrier protein] dehydratase / trans-2-decenoyl-[acyl-carrier protein] isomerase: A7983_21995.
Long-chain fatty acid => Long-chain acyl-CoA. ATP + Long-chain fatty acid + CoA <=> AMP + Diphosphate + Long-chain acyl-CoA (R00390, EC 6.2.1.3). Catalysed by long-chain-fatty-acid---CoA ligase: A7983_18570, A7983_03990.

## Other genes on the map
A7983_07670: acyl carrier protein [K02078]
A7983_07675: acyl carrier protein [K02078]
A7983_21760: acyl carrier protein [K02078]

This pathway is Fatty acid biosynthesis - Pectobacterium wasabiae.
KEGG pathway pws00061
Class: Metabolism > Lipid metabolism

## Modules complete in this genome
beta-Oxidation, acyl-CoA synthesis (M00086)
Fatty acid biosynthesis, initiation (M00082)
Fatty acid biosynthesis, elongation (M00083)
